A KEGG organism pathway
Organism: Rhincodon typus (whale shark) (Eukaryotes > Animals > other Vertebrates > Cartilaginous fishes)
The steps and any description are KEGG's general ones. This genome's genes are matched to them by orthology.

[Reaction sequence 1 (genes listed for only part of it)]
(1) L-Histidine => Urocanate. L-Histidine <=> Urocanate + Ammonia (R01168, EC 4.3.1.3). Catalysed by histidine ammonia-lyase: hal (109911015), 109911017.
(2) Urocanate => 4-Imidazolone-5-propanoate. 4-Imidazolone-5-propanoate <=> Urocanate + H2O (R02914, EC 4.2.1.49). Catalysed by urocanate hydratase: uroc1 (109926439).
(3) 4-Imidazolone-5-propanoate => N-Formimino-L-glutamate. 4-Imidazolone-5-propanoate + H2O <=> N-Formimino-L-glutamate (R02288, EC 3.5.2.7). Catalysed by imidazolonepropionase: amdhd1 (109911016).
(4) N-Formimino-L-glutamate => N-Formyl-L-glutamate. Reaction R02286. No gene is listed for this step.
(5) N-Formyl-L-glutamate => L-Glutamate. Reaction R00525. No gene is listed for this step.
  Alternative to steps 4-5: N-Formimino-L-glutamate <=> L-Glutamate. 5-Formiminotetrahydrofolate + L-Glutamate <=> Tetrahydrofolate + N-Formimino-L-glutamate (R02287, EC 2.1.2.5). Catalysed by glutamate formiminotransferase / formiminotetrahydrofolate cyclodeaminase: ftcd (109935702).

[Further reactions]
  Imidazole-4-acetaldehyde => Imidazole-4-acetate. Imidazole-4-acetaldehyde + NAD+ + H2O <=> Imidazole-4-acetate + NADH + H+ (R04065, EC 1.2.1.3). Catalysed by aldehyde dehydrogenase (NAD+): 109919973, 109928755, 109934852; aldehyde dehydrogenase family 9 member A1: aldh9a1a.1 (109934140); aldehyde dehydrogenase family 7 member A1: 109914520.
  N-Formyl-L-aspartate => L-Aspartate. N-Formyl-L-aspartate + H2O <=> Formate + L-Aspartate (R00526, EC 3.5.1.15). Catalysed by aspartoacylase: aspa (109914018).
  Carnosine => L-Histidine. Carnosine + H2O <=> beta-Alanine + L-Histidine (R01166, EC 3.4.13.18). Catalysed by cytosolic nonspecific dipeptidase: 109926834, cndp2 (109930436).
  L-Histidine => Histamine. L-Histidine <=> Histamine + CO2 (R01167, EC 4.1.1.22). Catalysed by histidine decarboxylase: hdc (109917424).
  Histamine => Imidazole-4-acetaldehyde. Histamine + Oxygen + H2O <=> Imidazole-4-acetaldehyde + Ammonia + Hydrogen peroxide (R02150, EC 1.4.3.22). Catalysed by diamine oxidase: aoc1 (109924491).
  N-Methylhistamine => Methylimidazole acetaldehyde. N-Methylhistamine + H2O + Oxygen <=> Methylimidazole acetaldehyde + Ammonia + Hydrogen peroxide (R04674, EC 1.4.3.22, 1.4.3.4). Catalysed by monoamine oxidase: maoa (109913178), 109934577; diamine oxidase: aoc1.
  Carnosine => beta-Alanyl-N(pi)-methyl-L-histidine. S-Adenosyl-L-methionine + Carnosine <=> S-Adenosyl-L-homocysteine + beta-Alanyl-N(pi)-methyl-L-histidine (R02144, EC 2.1.1.22). Catalysed by carnosine N-methyltransferase: carnmt1 (109928630).

Name of this pathway: Histidine metabolism - Rhincodon typus (whale shark)
KEGG pathway rtp00340
Class: Metabolism > Amino acid metabolism

[Modules complete in this genome]
  Histidine degradation, histidine => N-formiminoglutamate => glutamate (M00045)
